# Lin52
Organism: Mus musculus (translated from human by orthology)
Identifier: Q8CD94
Protein name: Protein lin-52 homolog

Regulation collected from pathway and interaction resources:
- Dyrk1a (Dual specificity tyrosine-phosphorylation-regulated kinase 1A) activates Lin52 [BioGRID, HINT, PhosphoSite, REACH, RLIMS-P, Reactome, SIGNOR, Sparser, iPTMnet; PMID 21498571, 30206359, 30773093, 34728711, 21498570, 21878655, 24901999, 27308401, 28946006, 29942794, 32751160]
- Dyrk1b (Dual specificity tyrosine-phosphorylation-regulated kinase 1B) acts on Lin52 [PhosphoSite, Sparser; PMID 29942794]
- Phosphorylation at Ser28 by Dyrk1a [PhosphoSite, REACH, RLIMS-P, Reactome, SIGNOR, Sparser; PMID 21498570, 21878655, 24901999, 27308401, 28946006, 29942794, 30206359, 32751160, 34728711]; Dyrk1b [PhosphoSite, Sparser; PMID 29942794]
- Binding partners, no direction known: Rbl1 [ELM, HINT; PMID 25917549, 33513914]; Rbl2 [ELM, HINT; PMID 25917549, 33513914, 17531812]